# Arginine and proline metabolism - Candidatus Sodalis pierantonii
KEGG pathway pes00330
Organism: Candidatus Sodalis pierantonii (Prokaryotes > Bacteria > Enterobacteria > Sodalis)
Genes are placed on KEGG's reference pathway by orthology. The organism may not use every step.
Class: Metabolism > Amino acid metabolism

## Proline degradation, proline => glutamate (module M00970, complete in this genome)
(1) L-Proline => (S)-1-Pyrroline-5-carboxylate. L-Proline + Quinone <=> (S)-1-Pyrroline-5-carboxylate + Hydroquinone (R01253, EC 1.5.5.2). Catalysed by RHH-type transcriptional regulator, proline utilization regulon repressor / proline dehydrogenase / delta 1-pyrroline-5-carboxylate dehydrogenase: putA (SOPEG_2583).
(2) (S)-1-Pyrroline-5-carboxylate <=> L-Glutamate 5-semialdehyde. L-Glutamate 5-semialdehyde <=> (S)-1-Pyrroline-5-carboxylate + H2O (R03314). Non-enzymatic.
(3) L-Glutamate 5-semialdehyde => L-Glutamate. L-Glutamate 5-semialdehyde + NADP+ + H2O <=> L-Glutamate + NADPH + H+ (R13148, EC 1.2.1.88). Catalysed by RHH-type transcriptional regulator, proline utilization regulon repressor / proline dehydrogenase / delta 1-pyrroline-5-carboxylate dehydrogenase: putA.

## Further reactions
  Agmatine => Putrescine. Agmatine + H2O <=> Putrescine + Urea (R01157, EC 3.5.3.11). Catalysed by agmatinase: speB1 (SOPEG_1695).
  (S)-1-Pyrroline-5-carboxylate <=> L-Proline. L-Proline + NADP+ <=> (S)-1-Pyrroline-5-carboxylate + NADPH + H+ (R01251, EC 1.5.1.2). Catalysed by pyrroline-5-carboxylate reductase: proC (SOPEG_3864).
  (S)-1-Pyrroline-5-carboxylate <=> L-Proline. L-Proline + NAD+ <=> (S)-1-Pyrroline-5-carboxylate + NADH + H+ (R01248, EC 1.5.1.2). Catalysed by pyrroline-5-carboxylate reductase: proC.
  L-Ornithine => Putrescine. L-Ornithine <=> Putrescine + CO2 (R00670, EC 4.1.1.17). Catalysed by ornithine decarboxylase: speC (SOPEG_3852).
  Putrescine => N-Acetylputrescine. Acetyl-CoA + Putrescine <=> CoA + N-Acetylputrescine (R01154, EC 2.3.1.57). Catalysed by diamine N-acetyltransferase: speG (SOPEG_0856).
  L-Glutamate 5-semialdehyde => L-Glutamate. L-Glutamate 5-semialdehyde + NAD+ + H2O <=> L-Glutamate + NADH + H+ (R00245, EC 1.2.1.88). Catalysed by RHH-type transcriptional regulator, proline utilization regulon repressor / proline dehydrogenase / delta 1-pyrroline-5-carboxylate dehydrogenase: putA.
  (S)-1-Pyrroline-5-carboxylate => L-Glutamate. (S)-1-Pyrroline-5-carboxylate + NAD+ + 2 H2O <=> L-Glutamate + NADH + H+ (R00707, EC 1.2.1.88). Catalysed by RHH-type transcriptional regulator, proline utilization regulon repressor / proline dehydrogenase / delta 1-pyrroline-5-carboxylate dehydrogenase: putA.
  L-1-Pyrroline-3-hydroxy-5-carboxylate => Hydroxyproline. Hydroxyproline + NAD+ <=> L-1-Pyrroline-3-hydroxy-5-carboxylate + NADH + H+ (R03291, EC 1.5.1.2). Catalysed by pyrroline-5-carboxylate reductase: proC.
  L-1-Pyrroline-3-hydroxy-5-carboxylate => Hydroxyproline. Hydroxyproline + NADP+ <=> L-1-Pyrroline-3-hydroxy-5-carboxylate + NADPH + H+ (R03293, EC 1.5.1.2). Catalysed by pyrroline-5-carboxylate reductase: proC.
  L-4-Hydroxyglutamate semialdehyde => L-erythro-4-Hydroxyglutamate. L-erythro-4-Hydroxyglutamate + NADH + H+ <=> L-4-Hydroxyglutamate semialdehyde + NAD+ + H2O (R05051, EC 1.2.1.88). Catalysed by RHH-type transcriptional regulator, proline utilization regulon repressor / proline dehydrogenase / delta 1-pyrroline-5-carboxylate dehydrogenase: putA.
  L-erythro-4-Hydroxyglutamate => (4R)-4-Hydroxy-2-oxoglutarate. L-erythro-4-Hydroxyglutamate + 2-Oxoglutarate <=> (4R)-4-Hydroxy-2-oxoglutarate + L-Glutamate (R05052, EC 2.6.1.1). Catalysed by aspartate aminotransferase: SOPEG_1701; aspartate aminotransferase: aspC1 (SOPEG_1632).
  L-1-Pyrroline-3-hydroxy-5-carboxylate => L-erythro-4-Hydroxyglutamate. L-1-Pyrroline-3-hydroxy-5-carboxylate + NAD+ + 2 H2O <=> L-erythro-4-Hydroxyglutamate + NADH + H+ (R04444, EC 1.2.1.88). Catalysed by RHH-type transcriptional regulator, proline utilization regulon repressor / proline dehydrogenase / delta 1-pyrroline-5-carboxylate dehydrogenase: putA.
  L-1-Pyrroline-3-hydroxy-5-carboxylate => L-erythro-4-Hydroxyglutamate. L-1-Pyrroline-3-hydroxy-5-carboxylate + NADP+ + 2 H2O <=> L-erythro-4-Hydroxyglutamate + NADPH + H+ (R04445, EC 1.2.1.88). Catalysed by RHH-type transcriptional regulator, proline utilization regulon repressor / proline dehydrogenase / delta 1-pyrroline-5-carboxylate dehydrogenase: putA.

## Modules complete in this genome
  Proline degradation, proline => glutamate (M00970)
